# Methane metabolism - Beta proteobacterium CB
KEGG pathway bprc00680
Organism: Beta proteobacterium CB (Prokaryotes > Bacteria > Betaproteobacteria > unclassified Betaproteobacteria)
Projected from a reference pathway through KEGG orthologs, so not all of it need apply to this organism.
Only part of this genome's gene assignments is listed here.
Class: Metabolism > Energy metabolism

[Formaldehyde assimilation, serine pathway (module M00346, partly present)]
(1) Glycine => L-Serine. 5,10-Methylenetetrahydrofolate + Glycine + H2O <=> Tetrahydrofolate + L-Serine (R00945, EC 2.1.2.1). Catalysed by glycine hydroxymethyltransferase: glyA (D521_0281).
(2) L-Serine => Hydroxypyruvate. L-Serine + Glyoxylate <=> Hydroxypyruvate + Glycine (R00588, EC 2.6.1.45). Catalysed by alanine-glyoxylate transaminase / serine-glyoxylate transaminase / serine-pyruvate transaminase: D521_0472.
(3) Hydroxypyruvate => D-Glycerate. Reaction R01388.
(4) D-Glycerate => 2-Phospho-D-glycerate. D-Glycerate + ATP <=> 2-Phospho-D-glycerate + ADP (R08572, EC 2.7.1.165). Catalysed by glycerate 2-kinase: D521_1884.
(5) 2-Phospho-D-glycerate <=> Phosphoenolpyruvate. 2-Phospho-D-glycerate <=> Phosphoenolpyruvate + H2O (R00658, EC 4.2.1.11). Catalysed by enolase 1/2/3: eno (D521_0942).
(6) Phosphoenolpyruvate => Oxaloacetate. Orthophosphate + Oxaloacetate <=> H2O + Phosphoenolpyruvate + CO2 (R00345, EC 4.1.1.31). Catalysed by phosphoenolpyruvate carboxylase: D521_1578.
(7) Oxaloacetate => (S)-Malate. (S)-Malate + NAD+ <=> Oxaloacetate + NADH + H+ (R00342, EC 1.1.1.37). Catalysed by malate dehydrogenase: D521_1014.
(8) (S)-Malate => L-Malyl-CoA. Reaction R01256.
(9) L-Malyl-CoA => Glyoxylate. Reaction R00473.
(10) Glyoxylate => Glycine. Reaction R00588 (D521_0472), as in step 2 of module M00346.

[Serine biosynthesis, glycerate-3P => serine (module M00020, partly present)]
(1) 3-Phospho-D-glycerate => 3-Phosphonooxypyruvate. Reaction R01513.
(2) 3-Phosphonooxypyruvate => O-Phospho-L-serine. O-Phospho-L-serine + 2-Oxoglutarate <=> 3-Phosphonooxypyruvate + L-Glutamate (R04173, EC 2.6.1.52). Catalysed by phosphoserine aminotransferase: D521_1483.
(3) O-Phospho-L-serine => L-Serine. O-Phospho-L-serine + H2O <=> L-Serine + Orthophosphate (R00582, EC 3.1.3.3). Catalysed by phosphoserine phosphatase: D521_0924.

[Formaldehyde assimilation, xylulose monophosphate pathway (module M00344, partly present)]
(1) Formaldehyde => Glycerone. Reaction R01440.
(2) Glycerone => Glycerone phosphate. Reaction R01011.
(3) Glycerone phosphate <=> D-Fructose 1,6-bisphosphate. D-Fructose 1,6-bisphosphate <=> Glycerone phosphate + D-Glyceraldehyde 3-phosphate (R01068, EC 4.1.2.13). Catalysed by fructose-bisphosphate aldolase, class II: D521_1810.
(4) D-Fructose 1,6-bisphosphate => D-Fructose 6-phosphate. D-Fructose 1,6-bisphosphate + H2O <=> D-Fructose 6-phosphate + Orthophosphate (R00762, EC 3.1.3.11). Catalysed by fructose-1,6-bisphosphatase I: D521_0533.

[Further reactions]
  Acetate <=> Acetyl-CoA. ATP + Acetate + CoA <=> AMP + Diphosphate + Acetyl-CoA (R00235, EC 6.2.1.1). Catalysed by acetyl-CoA synthetase: D521_0689.
  (2R)-3-Sulfolactate => 3-Sulfopyruvate. (2R)-3-Sulfolactate + NAD+ <=> 3-Sulfopyruvate + NADH + H+ (R07136, EC 1.1.1.337, 1.1.1.37). Catalysed by malate dehydrogenase: D521_1014; L-2-hydroxycarboxylate dehydrogenase (NAD+): D521_0584.
  L-Serine => 5,10-Methylenetetrahydromethanopterin. L-Serine + 5,6,7,8-Tetrahydromethanopterin <=> 5,10-Methylenetetrahydromethanopterin + Glycine + H2O (R09099, EC 2.1.2.1). Catalysed by glycine hydroxymethyltransferase: glyA.
  2-Phospho-D-glycerate <=> 3-Phospho-D-glycerate (R01518, EC 5.4.2.11). Catalysed by 2,3-bisphosphoglycerate-dependent phosphoglycerate mutase: gpmA (D521_1946); 2,3-bisphosphoglycerate-dependent phosphoglycerate mutase: D521_2042.
  Formate => CO2. Formate + NAD+ <=> H+ + CO2 + NADH (R00519, EC 1.17.1.9). Catalysed by formate dehydrogenase iron-sulfur subunit: D521_1188; formate dehydrogenase subunit gamma: D521_1186; formate dehydrogenase beta subunit: D521_0694.
  Pyruvate => Phosphoenolpyruvate. ATP + Pyruvate + H2O <=> AMP + Phosphoenolpyruvate + Orthophosphate (R00199, EC 2.7.9.2). Catalysed by pyruvate, water dikinase: D521_1233.
  S-(Hydroxymethyl)glutathione => S-Formylglutathione. S-(Hydroxymethyl)glutathione + NAD+ <=> S-Formylglutathione + NADH + H+ (R06983, EC 1.1.1.284). Catalysed by S-(hydroxymethyl)glutathione dehydrogenase / alcohol dehydrogenase: D521_1788.
